Organism: Solanum lycopersicum
Source: MapMan bin assignment (PLAZA 5.0)

Genes assigned to this bin (2):
- LOC101247266 (PHD-finger family homeodomain protein)
- LOC101259264 (pathogenesis-related homeodomain protein)

MapMan bin: RNA biosynthesis > transcriptional regulation > Homeobox  transcription factor superfamily > transcription factor (PHD)
Identifier: 15.5.3.8
Parent bin: RNA biosynthesis > transcriptional regulation > Homeobox  transcription factor superfamily
